Organism: Cenchrus purpureus
Source: MapMan bin assignment (PLAZA 5.0)

Genes assigned to this bin (26):
GWHGAORA060344, GWHGAORA003492, GWHGAORA013021, GWHGAORA003493, GWHGAORA013044, GWHGAORA038463, GWHGAORA031384, GWHGAORA051894, GWHGAORA018747, GWHGAORA035922, GWHGAORA045028, GWHGAORA024899, GWHGAORA018728, GWHGAORA049153, GWHGAORA062906, GWHGAORA062917, GWHGAORA049152, GWHGAORA018746, GWHGAORA018729, GWHGAORA021591, GWHGAORA007204, GWHGAORA003484, GWHGAORA006630, GWHGAORA021604, GWHGAORA051893,
GWHGAORA049163

MapMan bin: Vesicle trafficking > exocytic trafficking > exocytosis regulation > regulatory protein (SCAMP)
Identifier: 22.5.2.2
Parent bin: Vesicle trafficking > exocytic trafficking > exocytosis regulation
